Menaquinone biosynthesis in Micromonospora inositola

Class: Quinol/quinone metabolism. Proteins placed by automatic annotation (unreviewed entries).

Sub-pathway: menaquinol from 1,4-dihydroxy-2-naphthoate
Step 2 of 2: demethylmenaquinone methyltransferase (EC 2.1.1.163). Genes: menG (GA0070613_1533, A0A1C5HLZ6)
  a 2-demethylmenaquinol + S-adenosyl-L-methionine = a menaquinol + S-adenosyl-L-homocysteine + H(+) [RHEA:42640]

Not placed at a step:
Member: futalosine hydrolase (EC 3.2.2.26). Genes: mqnB (GA0070613_1350, A0A1C5HI45)
  futalosine + H2O = dehypoxanthine futalosine + hypoxanthine [RHEA:25904]
Member: aminodeoxyfutalosine synthase (EC 2.5.1.120). Genes: mqnE (GA0070613_1562, A0A1C5HMT3)
  3-[(1-carboxyvinyl)-oxy]benzoate + S-adenosyl-L-methionine + H2O = 6-amino-6-deoxyfutalosine + hydrogencarbonate + L-methionine + H(+) [RHEA:33075]
Member: cyclic dehypoxanthinyl futalosine synthase (EC 1.21.98.1). Genes: mqnC (GA0070613_1535, A0A1C5HM25)
  dehypoxanthine futalosine + S-adenosyl-L-methionine = cyclic dehypoxanthinylfutalosinate + 5'-deoxyadenosine + L-methionine + H(+) [RHEA:33083]
Member: 5,8-dihydroxy-2-naphthoate synthase (EC 4.1.99.29). Genes: mqnD (GA0070613_1352, A0A1C5HHV0)
  cyclic dehypoxanthinylfutalosinate = 1,4-dihydroxy-6-naphthoate + dihydroxyacetone [RHEA:33087]
Member: chorismate dehydratase (EC 4.2.1.151). Genes: mqnA (GA0070613_1545, A0A1C5HMA4)
  chorismate = 3-[(1-carboxyvinyl)-oxy]benzoate + H2O [RHEA:40051]
